Pathway: mycophenolic acid pharmacokinetics pathway
Species: Canis lupus familiaris
Database: Rat Genome Database Pathway Ontology annotations
Description: The pathway of processing - absorption, distribution, metabolism or elimination - of mycophenolic acid. Genetic variations can result in changes in the availability of the drug.
Identifier: PW:0002508
Parent terms: is a mycophenolic acid drug pathway
Evidence codes: ISO sequence orthology

Genes annotated directly: ISO from SMPDB (9):
ABCB1, SLCO1B2, CYP3A4, ABCC2, CES1, ABCG2, CES2, IMPDH1, IMPDH2
